Ubiquinone and other terpenoid-quinone biosynthesis - Methylorubrum extorquens DM4
KEGG pathway mdi00130
Organism: Methylorubrum extorquens DM4 (Prokaryotes > Bacteria > Alphaproteobacteria > Methylorubrum)
Projected from a reference pathway through KEGG orthologs, so not all of it need apply to this organism.
Class: Metabolism > Metabolism of cofactors and vitamins

Ubiquinone (UQ), also called coenzyme Q, and plastoquinone (PQ) are electron carriers in oxidative phosphorylation and photosynthesis, respectively. The quinoid nucleus of ubiquinone is derived from the shikimate pathway; 4-hydroxybenzoate is directly formed from chorismate in bacteria, while it can be formed from either chorismate or tyrosine in yeast. The following biosynthesis of terpenoid moiety involves reactions of prenylation, decarboxylation, and three hydroxylations alternating with three methylations. The order of these reactions are somewhat different between bacteria and yeast. Phylloquinone (vitamin K1), menaquinone (vitamin K2), and tocopherol (vitamin E) are fat-soluble vitamins. Phylloquinone is a compound present in all photosynthetic plants serving as a cofactor for photosystem I-mediated electron transport. Menaquinone is an obligatory component of the electron-transfer pathway in bacteria.

Ubiquinone biosynthesis, prokaryotes, chorismate (+ polyprenyl-PP) => ubiquinol (module M00117, partly present):
(1) Chorismate <=> 4-Hydroxybenzoate. Reaction R01302. No gene is listed for this step.
(2) 4-Hydroxybenzoate + all-trans-Polyprenyl diphosphate => 4-Hydroxy-3-polyprenylbenzoate. all-trans-Polyprenyl diphosphate + 4-Hydroxybenzoate <=> 4-Hydroxy-3-polyprenylbenzoate + Diphosphate (R05000, EC 2.5.1.39). Catalysed by 4-hydroxybenzoate polyprenyltransferase: ubiA (METDI1039).
(3) 4-Hydroxy-3-polyprenylbenzoate => 2-Polyprenylphenol. Reaction R04985. No gene is listed for this step.
(4) 2-Polyprenylphenol => 2-Polyprenyl-6-hydroxyphenol. Reaction R08768. No gene is listed for this step.
(5) 2-Polyprenyl-6-hydroxyphenol => 2-Polyprenyl-6-methoxyphenol. 2-Polyprenyl-6-hydroxyphenol + S-Adenosyl-L-methionine <=> 2-Polyprenyl-6-methoxyphenol + S-Adenosyl-L-homocysteine (R08769, EC 2.1.1.222). Catalysed by 2-polyprenyl-6-hydroxyphenyl methylase / 3-demethylubiquinone-9 3-methyltransferase: METDI1105.
(6) 2-Polyprenyl-6-methoxyphenol => 2-Methoxy-6-all-trans-polyprenyl-1,4-benzoquinol. 2-Polyprenyl-6-methoxyphenol + Oxygen <=> 2-Methoxy-6-all-trans-polyprenyl-1,4-benzoquinol + H2O (R12658, EC 1.14.13.-). Catalysed by 2-octaprenyl-6-methoxyphenol hydroxylase: METDI2854, ubiH (METDI4888).
(7) 2-Methoxy-6-all-trans-polyprenyl-1,4-benzoquinol => 5-Methoxy-2-methyl-3-(all-trans-polyprenyl)benzene-1,4-diol. S-Adenosyl-L-methionine + 2-Methoxy-6-all-trans-polyprenyl-1,4-benzoquinol <=> S-Adenosyl-L-homocysteine + 5-Methoxy-2-methyl-3-(all-trans-polyprenyl)benzene-1,4-diol (R09737, EC 2.1.1.201). Catalysed by demethylmenaquinone methyltransferase / 2-methoxy-6-polyprenyl-1,4-benzoquinol methylase: ubiE (METDI4921).
(8) 5-Methoxy-2-methyl-3-(all-trans-polyprenyl)benzene-1,4-diol => 3-Demethylubiquinol. Reaction R12067. No gene is listed for this step.
(9) 3-Demethylubiquinol => Ubiquinol. S-Adenosyl-L-methionine + 3-Demethylubiquinol <=> S-Adenosyl-L-homocysteine + Ubiquinol (R12657, EC 2.1.1.64). Catalysed by 2-polyprenyl-6-hydroxyphenyl methylase / 3-demethylubiquinone-9 3-methyltransferase: METDI1105.

Further reactions:
- Demethylmenaquinol => Menaquinol. Demethylmenaquinol + S-Adenosyl-L-methionine <=> Menaquinol + S-Adenosyl-L-homocysteine (R09736, EC 2.1.1.163). Catalysed by demethylmenaquinone methyltransferase / 2-methoxy-6-polyprenyl-1,4-benzoquinol methylase: ubiE.
- Phylloquinone => Phylloquinol. Phylloquinone + NADH + H+ <=> Phylloquinol + NAD+ (R03816, EC 1.6.5.2). Catalysed by NAD(P)H dehydrogenase (quinone): wrbA (METDI5281).
- Menaquinone => Menaquinol. Menaquinone + H+ + NADH <=> Menaquinol + NAD+ (R02964, EC 1.6.5.2). Catalysed by NAD(P)H dehydrogenase (quinone): wrbA.
- 2-Polyprenyl-6-methoxyphenol + Oxygen <=> 2-Polyprenyl-6-methoxy-1,4-benzoquinone + H2O (R08773, EC 1.14.13.-). Catalysed by 2-octaprenyl-6-methoxyphenol hydroxylase: METDI2854, ubiH.
- 2-Polyprenyl-6-methoxy-1,4-benzoquinone + S-Adenosyl-L-methionine <=> 2-Polyprenyl-3-methyl-6-methoxy-1,4-benzoquinone + S-Adenosyl-L-homocysteine (R08774). Catalysed by demethylmenaquinone methyltransferase / 2-methoxy-6-polyprenyl-1,4-benzoquinol methylase: ubiE.

Compounds on the reference map, across all species:
L-Tyrosine; 4-Hydroxybenzoate; p-Coumaroyl-CoA; Chorismate; Geranyl diphosphate; Geranylgeranyl diphosphate; Ubiquinol; Ubiquinone; trans-Cinnamate; Homogentisate; 4-Coumarate; Menaquinone; Isochorismate; 3-(4-Hydroxyphenyl)pyruvate; Phylloquinone; alpha-Tocopherol; gamma-Tocopherol; 2-Succinylbenzoate; 4-Hydroxybenzoyl-CoA; 2-Succinylbenzoyl-CoA; Phylloquinol; 1,4-Dihydroxy-2-naphthoate; (R)-3-(4-Hydroxyphenyl)lactate; 4-(beta-D-Glucosyloxy)benzoate; all-trans-Nonaprenyl diphosphate; Phytyl diphosphate; 2-Polyprenylphenol; (1R,6R)-6-Hydroxy-2-succinylcyclohexa-2,4-diene-1-carboxylate; Menaquinol; all-trans-Polyprenyl diphosphate; 4-Hydroxy-3-polyprenylbenzoate; Vitamin K1 epoxide; Spirodilactone; Geranylhydroquinone; 2-Phytyl-1,4-naphthoquinone; delta-Tocopherol; beta-Tocopherol; alpha-Tocotrienol; beta-Tocotrienol; gamma-Tocotrienol; delta-Tocotrienol; 1,4-Dihydroxy-2-naphthoyl-CoA; 2-Methyl-6-phytylquinol; 2,3-Dimethyl-5-phytylquinol; 2-Succinyl-5-enolpyruvyl-6-hydroxy-3-cyclohexene-1-carboxylate; Plastoquinol-9; Futalosine; Dehypoxanthine futalosine; Cyclic dehypoxanthine futalosine; 1,4-Dihydroxy-6-naphthoate; Shikonin; 2-Polyprenyl-6-hydroxyphenol; 2-Polyprenyl-6-methoxyphenol; 3,4-Dihydroxy-5-polyprenylbenzoate; 3-Methoxy-4-hydroxy-5-polyprenylbenzoate; 2-Polyprenyl-3-methyl-6-methoxy-1,4-benzoquinone; 2-Polyprenyl-3-methyl-5-hydroxy-6-methoxy-1,4-benzoquinone; 2-Methyl-6-solanyl-1,4-benzoquinol; Geranyl-hydroxybenzoate; 3''-Hydroxy-geranylhydroquinone; Deoxyshikonin; Dihydroechinofuran; Dihydroshikonofuran; Demethylmenaquinol; 2-Methoxy-6-all-trans-polyprenyl-1,4-benzoquinol; 5-Methoxy-2-methyl-3-(all-trans-polyprenyl)benzene-1,4-diol; 2,3-Epoxymenaquinone; 6-Geranylgeranyl-2-methylbenzene-1,4-diol; 6-Geranylgeranyl-2,3-dimethylbenzene-1,4-diol; 3-[(1-Carboxyvinyl)oxy]benzoate; 6-Amino-6-deoxyfutalosine; Demethylphylloquinol; 3-Demethylubiquinol; 2-Carboxy-1,4-naphthoquinone

Related pathways:
- Oxidative phosphorylation; Phenylalanine, tyrosine and tryptophan biosynthesis; Terpenoid backbone biosynthesis
